L-kynurenine degradation in Nocardioides jishulii

Class: Amino-acid degradation. Proteins placed by automatic annotation (unreviewed entries).

Sub-pathway: L-alanine and anthranilate from L-kynurenine
Step 1 of 1: kynureninase (EC 3.7.1.3). Genes: kynU (FC770_03460, A0A4U2YUX9)
  L-kynurenine + H2O = anthranilate + L-alanine + H(+) [RHEA:16813]
  3-hydroxy-L-kynurenine + H2O = 3-hydroxyanthranilate + L-alanine + H(+) [RHEA:25143]
